A KEGG organism pathway
Organism: Desmodus rotundus (common vampire bat) (Eukaryotes > Animals > Mammals > Chiroptera)
The steps and any description are KEGG's general ones. This genome's genes are matched to them by orthology.

## Interactions and regulation (reference wiring, genes placed by orthology)
Key: -> activation, -| inhibition, => induced expression, =| repressed expression, --- binding, -+- dissociation, ..> indirect effect, -/- lost interaction, ... state change.
ELF4/ELF2/ELF1 => CASP7
PRDX2/PRDX4 -| XIAP
XIAP -| CASP7; TRAF4
CASP7 -| BTF3L4/BTF3; LMNB2/LMNB1; EIF5; PARP1
TRAF4 -> MAP3K5
MAP3K5 -> MAPK9/MAPK8/MAPK10 (indirect effect)
MAPK9/MAPK8/MAPK10 -> JUN (phosphorylation)
JUN => DUSP10
DUSP10 -| MAPK9/MAPK8/MAPK10
EIF2AK3 -> ATF4
ATF4 -| XIAP (repression)
HTRA2 -| XIAP
CASP8 -> CASP7
EGFR -> KRAS/112304041 [KRAS]
KRAS/112304041 [KRAS] -> BRAF
BRAF -> MAPK1/MAPK3
the complex of STK3 + SAV1 + LATS1/LATS2 -| XIAP (repression)
ATM -> TP63
ATR -> TP63
TRAF6 -> the complex of TAB2 + MAP3K7
MAP3K7 -> MAP2K7 (phosphorylation)
MAP2K7 -> MAPK9/MAPK8/MAPK10 (phosphorylation)

## Genes
BTF3L4 (112314570): nascent polypeptide-associated complex subunit beta [K01527]
BTF3 (112321097): nascent polypeptide-associated complex subunit beta [K01527]
APAF1 (112321814): apoptotic protease-activating factor 1 [K02084]
BOK (112308048): Bcl-2-related ovarian killer protein [K02561]
TRAF6 (112303407): TNF receptor-associated factor 6 isoform X1 [K03175; EC 2.3.2.27]
EIF5 (112311426): translation initiation factor 5 [K03262]
PRDX2 (112301447): LOW QUALITY PROTEIN: peroxiredoxin-2 [K03386; EC 1.11.1.24]
PRDX4 (112313400): peroxiredoxin-4 isoform X1 [K03386; EC 1.11.1.24]
EGFR (112306912): epidermal growth factor receptor [K04361; EC 2.7.10.1]
BRAF (112299790): serine/threonine-protein kinase B-raf [K04365; EC 2.7.11.1]
MAPK1 (112301746): mitogen-activated protein kinase 1 [K04371; EC 2.7.11.24]
MAPK3 (112304801): mitogen-activated protein kinase 3 [K04371; EC 2.7.11.24]
ATF4 (112321682): cyclic AMP-dependent transcription factor ATF-4 [K04374]
CASP7 (112300184): caspase-7 [K04397; EC 3.4.22.60]
CASP8 (112307787): caspase-8 [K04398; EC 3.4.22.61]
TAB2 (112297111): TGF-beta-activated kinase 1 and MAP3K7-binding protein 2 [K04404]
STK3 (112315573): serine/threonine-protein kinase 3 isoform X1 [K04412]
MAP3K5 (112297079): mitogen-activated protein kinase kinase kinase 5 [K04426; EC 2.7.11.25]
MAP3K7 (112296959): mitogen-activated protein kinase kinase kinase 7 isoform X1 [K04427; EC 2.7.11.25]
MAP2K7 (112305131): dual specificity mitogen-activated protein kinase kinase 7 isoform X1 [K04431; EC 2.7.12.2]
MAPK9 (112296379): mitogen-activated protein kinase 9 isoform X1 [K04440; EC 2.7.11.24]
MAPK8 (112305558): mitogen-activated protein kinase 8 isoform X1 [K04440; EC 2.7.11.24]
MAPK10 (112317841): mitogen-activated protein kinase 10 isoform X1 [K04440; EC 2.7.11.24]
JUN (112314642): LOW QUALITY PROTEIN: transcription factor AP-1 [K04448]
XIAP (112310530): E3 ubiquitin-protein ligase XIAP [K04725; EC 2.3.2.27]
AIFM1 (112310632): apoptosis-inducing factor 1, mitochondrial isoform X1 [K04727; EC 1.-.-.-]
ATM (112314280): serine-protein kinase ATM [K04728; EC 2.7.11.1]
TSPO2 (112302428): translocator protein 2 [K05770]
TSPO (112321826): translocator protein [K05770]
MFN2 (112299118): mitofusin 2 [K06030; EC 3.6.5.-]
ATR (112320668): serine/threonine-protein kinase ATR [K06640; EC 2.7.11.1]
LMNB2 (112312400): lamin-B2 [K07611]
LMNB1 (112314999): lamin-B1 isoform X1 [K07611]
112304041: GTPase KRas [K07827]
KRAS (112318275): LOW QUALITY PROTEIN: GTPase KRas [K07827]
RHOT1 (112308436): mitochondrial Rho GTPase 1 [K07870; EC 3.6.5.-]
HTRA2 (112303094): serine protease HTRA2, mitochondrial [K08669; EC 3.4.21.108]
CYCS (112306993): cytochrome c [K08738]
112320658: cytochrome c [K08738]
112322221: cytochrome c [K08738]
LATS1 (112297115): serine/threonine-protein kinase LATS1 isoform X1 [K08791; EC 2.7.11.1]
LATS2 (112323130): serine/threonine-protein kinase LATS2 isoform X1 [K08791; EC 2.7.11.1]
EIF2AK3 (112297566): eukaryotic translation initiation factor 2-alpha kinase 3 isoform X1 [K08860; EC 2.7.11.1]
ELF4 (112310662): E74-like factor 1/2/4 [K09428]
ELF2 (112312201): E74-like factor 1/2/4 [K09428]
ELF1 (112312669): E74-like factor 1/2/4 [K09428]
TRAF4 (112308504): TNF receptor-associated factor 4 [K09848]
TP63 (112308468): tumor protein 63 isoform X1 [K10149]
BIRC6 (112297819): baculoviral IAP repeat-containing protein 6 isoform X1 [K10586; EC 2.3.2.23]
SAV1 (112311358): protein salvador homolog 1 [K16686]
DNM1L (112318290): dynamin-1-like protein isoform X1 [K17065; EC 3.6.5.5]
DUSP10 (112318760): dual specificity protein phosphatase 10 [K20216; EC 3.1.3.16, 3.1.3.48]
PARP1 (112318849): poly [ADP-ribose] polymerase 1 [K24070; EC 2.4.2.30]

This pathway is Apoptosis - fly - Desmodus rotundus (common vampire bat).
KEGG pathway dro04214
Class: Cellular Processes > Cell growth and death
